A KEGG organism pathway
Organism: Thalassospira marina (Prokaryotes > Bacteria > Alphaproteobacteria > Thalassospira)
The steps and any description are KEGG's general ones. This genome's genes are matched to them by orthology.

Reactions
* 2-[(2-Aminoethylcarbamoyl)methyl]-2-hydroxybutanedioate => 2-[(L-Alanin-3-ylcarbamoyl)methyl]-3-(2-aminoethylcarbamoyl)-2-hydroxypropanoate. ATP + 2-[(2-Aminoethylcarbamoyl)methyl]-2-hydroxybutanedioate + L-2,3-Diaminopropanoate <=> AMP + Diphosphate + 2-[(L-Alanin-3-ylcarbamoyl)methyl]-3-(2-aminoethylcarbamoyl)-2-hydroxypropanoate (R12311, EC 6.3.2.55). Catalysed by 2-[(L-alanin-3-ylcarbamoyl)methyl]-3-(2-aminoethylcarbamoyl)-2-hydroxypropanoate/diaminobutyryl-citryl-ethanolamine synthase: CSC3H3_23830.
* Links L-Aspartate 4-semialdehyde and L-2,4-Diaminobutanoate. L-Glutamate + L-Aspartate 4-semialdehyde <=> 2-Oxoglutarate + L-2,4-Diaminobutanoate (R06977, EC 2.6.1.76). Catalysed by diaminobutyrate-2-oxoglutarate transaminase: ectB (CSC3H3_09570), CSC3H3_23820.

Other genes on the map
* CSC3H3_23840: AcsA protein [K23375; EC 6.3.2.56, 6.3.2.-]
* CSC3H3_23815: AcsD protein [K28704; EC 6.3.2.-]

Name of this pathway: Biosynthesis of various siderophores - Thalassospira marina
KEGG pathway thac00975
Class: Metabolism > Biosynthesis of other secondary metabolites
